[NiFe] hydrogenase maturation in Geothermobacter hydrogeniphilus

Class: Protein modification. Proteins placed by automatic annotation (unreviewed entries).

Member. Genes: B5V00_01995 (A0A1X0YD04)
  C-terminal L-cysteinyl-[HypE protein] + carbamoyl phosphate + ATP + H2O = C-terminal S-carboxamide-L-cysteinyl-[HypE protein] + AMP + phosphate + diphosphate + H(+) [RHEA:55636]
